Entner-Doudoroff pathway in Delftia acidovorans SPH-1

Genome GCF_000018665.1 (Betaproteobacteria); 1 of 1 orthologous groups present.

- Eda, 2-keto-3-deoxy-6-phosphogluconate aldolase (COG0800; EC 4.1.2.14): DACI_RS18925 (WP_012205592.1, 212 aa)
